Alginate biosynthesis in Listeria booriae

Class: Glycan biosynthesis. Proteins placed by automatic annotation (unreviewed entries).

Other members. Genes: EP57_03445 (A0A099WC10)
